# alpha-Linolenic acid metabolism - Comamonas serinivorans
KEGG pathway cser00592
Organism: Comamonas serinivorans (Prokaryotes > Bacteria > Betaproteobacteria > Comamonas)
Derived from the reference map by orthology, which does not show that the pathway is active here.
Class: Metabolism > Lipid metabolism

## Reactions
* 3-Oxo-OPC8-CoA => OPC6-CoA. OPC6-CoA + Acetyl-CoA <=> CoA + 3-Oxo-OPC8-CoA (R07891, EC 2.3.1.16). Catalysed by acetyl-CoA acyltransferase: CCO03_05495, CCO03_06805, CCO03_18025.
* 3-Oxo-OPC6-CoA => OPC4-CoA. OPC4-CoA + Acetyl-CoA <=> CoA + 3-Oxo-OPC6-CoA (R07895, EC 2.3.1.16). Catalysed by acetyl-CoA acyltransferase: CCO03_05495, CCO03_06805, CCO03_18025.
* 3-Oxo-OPC4-CoA => (+)-7-Isojasmonic acid CoA. (+)-7-Isojasmonic acid CoA + Acetyl-CoA <=> CoA + 3-Oxo-OPC4-CoA (R07899, EC 2.3.1.16). Catalysed by acetyl-CoA acyltransferase: CCO03_05495, CCO03_06805, CCO03_18025.
* Phosphatidylcholine => (9Z,12Z,15Z)-Octadecatrienoic acid. Phosphatidylcholine + H2O <=> 1-Acyl-sn-glycero-3-phosphocholine + (9Z,12Z,15Z)-Octadecatrienoic acid (R07859, EC 3.1.1.4). Catalysed by phospholipase A1/A2: CCO03_09050.
* Phosphatidylcholine => (9Z,12Z,15Z)-Octadecatrienoic acid. Phosphatidylcholine + H2O <=> 2-Acyl-sn-glycero-3-phosphocholine + (9Z,12Z,15Z)-Octadecatrienoic acid (R07860, EC 3.1.1.32). Catalysed by phospholipase A1/A2: CCO03_09050.

## Compounds on the reference map, across all species
Phosphatidylcholine; (9S,13S,15Z)-12-Oxophyto-10,15-dienoate; (9Z,15Z)-(13S)-12,13-Epoxyoctadeca-9,11,15-trienoic acid; (9S,13S,15Z)-12-Oxo-10,11-dihydrophyto-15-enoate; 13(S)-HPOT; (9Z,12Z,15Z)-Octadecatrienoic acid; (-)-Jasmonic acid; 3-Hexenol; Methyl jasmonate; Stearidonic acid; Traumatic acid; Traumatin; 3-Hexenal; 12-Oxo-9(Z)-dodecenoic acid; 13(S)-HOT; (+)-7-Isojasmonic acid; (+)-7-Isomethyljasmonate; Etherolenic acid; Colnelenic acid; 9(S)-HPOT; 9-Oxononanoic acid; 3,6-Nonadienal; 9,10-EOT; 10-OPDA; 9(S)-HOT; OPC8-CoA; trans-2-Enoyl-OPC8-CoA; 3-Oxo-OPC8-CoA; OPC6-CoA; trans-2-Enoyl-OPC6-CoA; 3-Oxo-OPC6-CoA; OPC4-CoA; trans-2-Enoyl-OPC4-CoA; 3-Oxo-OPC4-CoA; (+)-7-Isojasmonic acid CoA; 2(R)-HPOT; 2(R)-HOT; Heptadecatrienal; Norlinolenic acid; Volicitin; 17-Hydroxylinolenic acid; (3Z)-Hex-3-en-1-yl acetate; 9-Hydroxy-12-oxo-10(E),15(Z)-octadecadienoic acid; 9-Hydroxy-12-oxo-15(Z)-octadecenoic acid
